Protein homeostasis > proteolysis > metallopeptidase activities > aminopeptidase activities > M24-class aminopeptidase activities > methionyl aminopeptidase (MAP1)
Cucumis sativus, MapMan bin assignment (MapMan store resource 536)

Identifier: 19.4.5.6.5.2
Parent bin: Protein homeostasis > proteolysis > metallopeptidase activities > aminopeptidase activities > M24-class aminopeptidase activities

Genes assigned to this bin (3):
- csav3_2g012570
- csav3_2g016840
- csav3_3g009840
